trehalose degradation II (cytosolic)

Organism: Sphagnum fallax
Source: SfallaxCyc enzyme list, placed on PMN pathways by enzyme name (computationally predicted pathway/genome database)

Reaction steps:
1. α,α-trehalose + H2O => β-D-glucopyranose + α-D-glucopyranose (EC 3.2.1.28; TREHALA-RXN; location: periplasm (sensu Gram-negative Bacteria), cytosol)
   enzyme: trehalase, encoded by Sphfalx05G101100, Sphfalx08G027200, Sphfalx12G000900, Sphfalx05G076400
2. D-glucopyranose + ATP => D-glucopyranose 6-phosphate + ADP + H+ (EC 2.7.1.1, 2.7.1.2; GLUCOKIN-RXN)
   enzyme: hexokinase, encoded by Sphfalx01G035900, Sphfalx07G070100, Sphfalx02G072400, Sphfalx17G024700, Sphfalx04G031600, Sphfalx04G040100, Sphfalx11G018400, Sphfalx19G027000

Genes (12): Sphfalx05G101100, Sphfalx08G027200, Sphfalx12G000900, Sphfalx05G076400, Sphfalx01G035900, Sphfalx07G070100, Sphfalx02G072400, Sphfalx17G024700, Sphfalx04G031600, Sphfalx04G040100, Sphfalx11G018400, Sphfalx19G027000

Identifier: PWY0-1182
Pathway class: Trehalose Degradation
Linked pathways: α,α-trehalose -> trehalose biosynthesis I; β-D-glucose 6-phosphate -> glycolysis I (from glucose 6-phosphate)
Evidence in the reference record: experimental

Summary (from the reference record of this pathway):
General information: Until recently, the existence of α,α-trehalose (a disaccharide widespread among microorganisms and invertebrates and involved in stress protection, particularly with regard to desiccation, freezing, and heat stress), in vascular plants was under debate. However, trehalose has since been shown to be present in Arabidopsis [PMID 11161063, 11520870]. Trehalase, the enzyme activity that hydrolyses α,α-trehalose, is present in all organs of higher plants, with the highest activities in flowers. In Arabidopsis, trehalase activity is present in multiple tissues and it is particularly high in flowers [PMID 11161063]. In Arabidopsis, the formation of Clubroot, a disease characterized by stunted growth and by gall formation in the root system of infected plants, resulted in a strong increase in trehalase activity in the roots (including the hypocotyls) [PMID 12118885].
